Oxidoreductases: acting on superoxide as acceptor (EC 1.15) in the metabolic network rhea_BACCR of Bacillus cereus (strain ATCC 14579 / DSM 31 / CCUG 7414 / JCM 2152 / NBRC 15305 / NCIMB 9373 / NCTC 2599 / NRRL B-3711)

- superoxide dismutase: 2 superoxide + 2 H(+) <=> H2O2 + O2 [generic compartment 1]. Genes: BC_4272 or sodA. EC 1.15.1.1
